Organism: Micromonas pusilla CCMP1545
Source: PlantRegMap
Method: promoter scan with the factor's binding motif, no further support

Genes with the motif in their promoter (430):
MicpuC2.AZW_estExt_Genewise1Plus.C_20952, estExt_fgenesh1_pg.C_20298, MicpuC2.EuGene.0000020725, fgenesh1_pm.15_#_189, fgenesh2_kg.4_#_70_#_4269461:1, MicpuC2.EuGene.0000020728, MicpuC2.fgenesh1_pg.C_scaffold_11000256, MicpuC2.PierreAnnot2.00073, fgenesh1_pm.2_#_547, MicpuC2.EuGene.0000020456, MicpuC2.est_orfs.12_7677_4270356:5, fgenesh1_pg.2_#_376, MicpuC2.EuGene.0000060051, estExt_fgenesh2_kg.C_2_t10465, gm1.2891_g, MicpuC2.est_orfs.17_5472_4276211:4, MicpuC2.EuGene.0000140077, MicpuC2.EuGene.0000020693, MicpuC2.EuGene.0000020343, MicpuC2.EuGene.0000020781, MicpuC2.e_gw1.11.459.1, MicpuC2.EuGene.0000170134, MicpuC2.estExt_fgenesh1_kg.C_20059, MicpuC2.estExt_fgenesh1_pm.C_20055, MicpuC2.EuGene.0000020407,
MicpuC2.e_gw1.2.906.1, gw1.3.1764.1, MicpuC2.est_orfs.6_8361_4273741:2, fgenesh2_kg.2_#_134_#_4269490:1, MicpuC2.est_orfs.2_3901_4271560:2, e_gw1.12.33.1, e_gw1.14.168.1, MicpuC2.fgenesh1_pg.C_scaffold_10000167, e_gw1.2.1176.1, estExt_Genemark1.C_9_t10115, estExt_fgenesh2_kg.C_2_t20013, MicpuC2.EuGene.0000050156, fgenesh1_pg.2_#_222, MicpuC2.EuGene.0000020813, estExt_fgenesh2_kg.C_2_t10257, MicpuC2.est_orfs.2_3134_4271886:2, MicpuC2.EuGene.0000090066, gm1.3183_g, estExt_Genewise1Plus.C_3_t10339, MicpuC2.est_orfs.5_7330_4273150:1, MicpuC2.estExt_Genewise1.C_20411, MicpuC2.fgenesh1_pg.C_scaffold_1000637, MicpuC2.AZW_est_orfs.2_4066_4276784:5, MicpuC2.EuGene.0000020735, MicpuC2.est_orfs.2_4112_4276437:4,
e_gw1.5.485.1, MicpuC2.EuGene.0000050231, e_gw1.2.331.1, e_gw1.10.445.1, e_gw1.3.1812.1, MicpuC2.EuGene.0000120027, estExt_fgenesh3_kg.C_20354, e_gw1.3.116.1, MicpuC2.EuGene.0000020375, e_gw1.1.541.1, MicpuC2.estExt_Genewise1Plus.C_10705, MicpuC2.PierreAnnot2.00029, MicpuC2.EuGene.0000010557, estExt_Genemark1.C_4_t20186, MicpuC2.est_orfs.10_2104_4278469:1, e_gw1.3.1314.1, gm1.3025_g, MicpuC2.SAR_gw1.4.849.1, estExt_fgenesh2_kg.C_10085, fgenesh1_pm.18_#_66, MicpuC2.EuGene.0000190003, fgenesh2_kg.1_#_128_#_4271127:1, MicpuC2.est_orfs.2_4055_4272008:1, MicpuC2.est_orfs.15_4893_4279869:1, e_gw1.16.240.1,
gm1.5036_g, MicpuC2.fgenesh1_pg.C_scaffold_14000062, MicpuC2.estExt_Genewise1Plus.C_120417, MicpuC2.fgenesh1_kg.C_scaffold_2000034, MicpuC2.estExt_Genewise1.C_20943, MicpuC2.est_orfs.19_5060_4272487:1, fgenesh3_kg.10_#_18_#_isotig01492, MicpuC2.EuGene.0000010477, MicpuC2.est_orfs.2_3780_4275310:1, MicpuC2.estExt_fgenesh1_pg.C_10083, e_gw1.2.702.1, MicpuC2.estExt_fgenesh1_kg.C_20068, MicpuC2.EuGene.0000030258, fgenesh1_pm.2_#_519, MicpuC2.EuGene.0000020752, MicpuC2.RWE_RWE_est_orfs.9_2615_4277644:2, MicpuC2.EuGene.0000040704, MicpuC2.EuGene.0000170182, MicpuC2.estExt_Genewise1Plus.C_20960, estExt_Genemark1.C_4_t10135, e_gw1.2.1365.1, e_gw1.19.15.1, MicpuC2.EuGene.0000020450, estExt_Genewise1Plus.C_4_t20055, gm1.5338_g,
estExt_Genewise1.C_6_t10035, MicpuC2.est_orfs.19_5031_4274186:2, MicpuC2.EuGene.0000120057, MicpuC2.EuGene.0000030152, MicpuC2.EuGene.0000020193, MicpuC2.EuGene.0000080640, MicpuC2.estExt_fgenesh1_pm.C_70046, MicpuC2.EuGene.0000130262, estExt_fgenesh2_kg.C_60096, estExt_Genewise1Plus.C_16_t10144, estExt_fgenesh2_kg.C_100024, MicpuC2.est_orfs.9_2249_4274584:1, MicpuC2.EuGene.0000080533, MicpuC2.estExt_Genewise1.C_20304, fgenesh1_pm.2_#_490, MicpuC2.estExt_Genewise1.C_140271, fgenesh2_kg.1_#_89_#_4277156:388, fgenesh2_kg.2_#_33_#_4270250:2, MicpuC2.estExt_Genewise1Plus.C_20488, MicpuC2.e_gw1.2.1024.1, estExt_fgenesh3_kg.C_130006, estExt_fgenesh1_pg.C_40096, MicpuC2.EuGene.0000080553, MicpuC2.est_orfs.14_2947_4270067:1, e_gw1.2.1286.1,
MicpuC2.AZW_EuGene.0000020770, MicpuC2.estExt_Genewise1.C_20660, estExt_Genemark1.C_100219, MicpuC2.estExt_Genewise1.C_50812, MicpuC2.EuGene.0000020190, MicpuC2.EuGene.0000030475, MicpuC2.EuGene.0000020179, MicpuC2.EuGene.0000020712, MicpuC2.e_gw1.4.788.1, MicpuC2.est_orfs.14_2739_4278048:2, MicpuC2.estExt_fgenesh1_pg.C_50039, MicpuC2.estExt_Genewise1.C_10910, MicpuC2.fgenesh1_pg.C_scaffold_4000472, MicpuC2.estExt_fgenesh1_kg.C_20022, MicpuC2.EuGene.0000190083, MicpuC2.EuGene.0000090467, MicpuC2.EuGene.0000040782, MicpuC2.EuGene.0000050050, MicpuC2.EuGene.0000020774, estExt_fgenesh3_kg.C_20437, e_gw1.8.818.1, fgenesh1_kg.2_#_241_#_70844, fgenesh3_kg.2_#_433_#_isotig00205, MicpuC2.fgenesh1_pg.C_scaffold_11000056, MicpuC2.estExt_fgenesh1_kg.C_20047,
MicpuC2.estExt_Genewise1Plus.C_80003, gw1.1.375.1, MicpuC2.EuGene.0000150272, estExt_fgenesh1_pm.C_100048, MicpuC2.EuGene.0000010208, MicpuC2.EuGene.0000020352, gm1.6859_g, MicpuC2.EuGene.0000010145, MicpuC2.PierreAnnot2.00021, MicpuC2.estExt_Genewise1.C_20536, MicpuC2.EuGene.0000030324, MicpuC2.est_orfs.15_4698_4271364:1, MicpuC2.est_orfs.2_4147_4275462:12, MicpuC2.EuGene.0000040812, e_gw1.7.605.1, gm1.5468_g, MicpuC2.est_orfs.2_3645_4277499:1, MicpuC2.EuGene.0000180200, MicpuC2.EuGene.0000100389, MicpuC2.est_orfs.10_1908_4277156:671, MicpuC2.EuGene.0000030886, fgenesh2_kg.7_#_2_#_4270175:1, MicpuC2.e_gw1.2.413.1, MicpuC2.estExt_fgenesh1_pg.C_30173, MicpuC2.estExt_fgenesh1_kg.C_120007,
e_gw1.4.831.1, gm1.4931_g, fgenesh3_kg.11_#_29_#_isotig01016, MicpuC2.EuGene.0000100435, MicpuC2.AZW_EuGene.0100010365, MicpuC2.estExt_Genewise1Plus.C_120157, MicpuC2.EuGene.0000020816, MicpuC2.EuGene.0000050049, fgenesh3_kg.3_#_84_#_isotig00957, fgenesh1_pm.2_#_197, MicpuC2.EuGene.0000020418, MicpuC2.estExt_Genewise1Plus.C_130360, gw1.8.363.1, estExt_Genewise1Plus.C_11_t10095, e_gw1.2.1575.1, MicpuC2.est_orfs.2_4111_4274514:1, MicpuC2.EuGene.0000120467, fgenesh1_pm.1_#_198, gm1.7657_g, MicpuC2.EuGene.0000040309, MicpuC2.EuGene.0000100541, fgenesh1_pg.2_#_326, MicpuC2.EuGene.0000160115, estExt_fgenesh1_pm.C_100020, MicpuC2.EuGene.0000150348,
MicpuC2.EuGene.0000090251, gw1.15.649.1, e_gw1.3.873.1, e_gw1.16.439.1, gm1.6340_g, e_gw1.4.726.1, MicpuC2.EuGene.0000030131, MicpuC2.fgenesh1_pg.C_scaffold_3000102, MicpuC2.EuGene.0000130313, MicpuC2.EuGene.0000030452, e_gw1.2.1186.1, e_gw1.2.603.1, MicpuC2.EuGene.0000150236, estExt_Genewise1Plus.C_16_t20013, MicpuC2.EuGene.0000050746, estExt_fgenesh2_kg.C_2_t10229, gw1.6.1051.1, MicpuC2.EuGene.0000050624, gw1.2.1056.1, MicpuC2.EuGene.0000020074, MicpuC2.EuGene.0000190071, estExt_fgenesh2_kg.C_2_t10039, fgenesh1_pm.2_#_445, e_gw1.21.51.1, MicpuC2.fgenesh1_pg.C_scaffold_7000064,
fgenesh2_kg.1_#_91_#_4278954:1, MicpuC2.fgenesh1_pg.C_scaffold_17000072, MicpuC2.fgenesh1_pg.C_scaffold_8000371, e_gw1.2.1449.1, estExt_fgenesh2_kg.C_2_t20065, MicpuC2.est_orfs.1_170_4270904:1, estExt_fgenesh1_pg.C_160105, MicpuC2.EuGene.0000120133, gm1.5467_g, estExt_Genewise1Plus.C_12_t10451, fgenesh1_pm.19_#_6, fgenesh2_kg.3_#_137_#_4270169:1, MicpuC2.EuGene.0000020170, fgenesh2_kg.2_#_244_#_4271572:2, fgenesh1_pm.8_#_312, MicpuC2.EuGene.0000180040, fgenesh2_kg.2_#_281_#_4276317:2, estExt_Genewise1Plus.C_3_t20064, e_gw1.3.372.1, MicpuC2.AZW_EuGene.0000020403, estExt_Genewise1Plus.C_2_t10348, MicpuC2.EuGene.0000020858, MicpuC2.AZW_EuGene.0000020727, MicpuC2.EuGene.0000060415, MicpuC2.EuGene.0000050591,
MicpuC2.EuGene.0000020726, MicpuC2.est_orfs.10_1776_4271708:4, gm1.4917_g, MicpuC2.est_orfs.2_3472_4269450:1, MicpuC2.PierreAnnot2.00054, MicpuC2.fgenesh1_pg.C_scaffold_3000534, MicpuC2.e_gw1.12.500.1, MicpuC2.EuGene.0000060548, estExt_fgenesh2_kg.C_80083, fgenesh2_kg.3_#_42_#_4270446:1, MicpuC2.fgenesh1_pg.C_scaffold_6000241, estExt_fgenesh2_kg.C_2_t10452, MicpuC2.est_orfs.15_4683_4279211:2, MicpuC2.EuGene.0000020470, fgenesh1_pg.2_#_277, MicpuC2.EuGene.0000040057, MicpuC2.EuGene.0000140300, MicpuC2.EuGene.0000100075, MicpuC2.e_gw1.2.74.1, MicpuC2.est_orfs.2_3392_4273516:1, estExt_Genewise1.C_1_t20197, MicpuC2.fgenesh1_pg.C_scaffold_9000292, MicpuC2.EuGene.0000040182, estExt_fgenesh3_kg.C_80016, MicpuC2.EuGene.0000130395,
estExt_fgenesh2_kg.C_40044, MicpuC2.EuGene.0000090427, MicpuC2.est_orfs.4_6067_4269379:2, fgenesh2_kg.2_#_91_#_4274607:1, MicpuC2.EuGene.0000040066, gm1.5511_g, gw1.3.1801.1, e_gw1.3.1677.1, MicpuC2.est_orfs.10_1948_4272400:1, gm1.4558_g, MicpuC2.EuGene.0000030765, MicpuC2.gw1.10.453.1, e_gw1.3.817.1, e_gw1.5.94.1, estExt_fgenesh2_kg.C_130040, MicpuC2.EuGene.0000050453, MicpuC2.EuGene.0000020776, MicpuC2.EuGene.0000020793, estExt_fgenesh2_kg.C_10083, gw1.10.65.1, MicpuC2.est_orfs.2_3176_4271616:4, MicpuC2.fgenesh1_pg.C_scaffold_12000143, gm1.6279_g, MicpuC2.fgenesh1_pg.C_scaffold_2000042, e_gw1.13.608.1,
estExt_fgenesh1_kg.C_10017, estExt_Genemark1.C_1_t20416, MicpuC2.EuGene.0000190009, e_gw1.10.610.1, e_gw1.5.909.1, MicpuC2.EuGene.0000060099, MicpuC2.fgenesh1_pg.C_scaffold_9000342, estExt_fgenesh2_kg.C_190064, estExt_fgenesh3_kg.C_20193, estExt_Genewise1.C_2_t20221, MicpuC2.EuGene.0000030730, e_gw1.14.11.1, MicpuC2.EuGene.0000110440, fgenesh1_pm.2_#_167, MicpuC2.EuGene.0000020717, MicpuC2.EuGene.0000020548, MicpuC2.est_orfs.2_3442_4276306:1, MicpuC2.estExt_Genewise1Plus.C_20870, e_gw1.4.265.1, fgenesh1_pm.1_#_385, MicpuC2.estExt_fgenesh1_pg.C_30376, MicpuC2.EuGene.0000050503, MicpuC2.estExt_Genewise1Plus.C_20588, MicpuC2.EuGene.0000040684, e_gw1.6.341.1,
estExt_Genewise1Plus.C_2_t20077, MicpuC2.PierreAnnot2.00037, MicpuC2.EuGene.0000060337, MicpuC2.EuGene.0000010371, fgenesh3_kg.2_#_53_#_isotig01136, MicpuC2.EuGene.0000080476, MicpuC2.PierreAnnot2.00109, MicpuC2.e_gw1.14.114.1, gm1.8318_g, MicpuC2.e_gw1.10.565.1, estExt_fgenesh1_pg.C_20172, MicpuC2.EuGene.0000011024, fgenesh1_pg.13_#_157, MicpuC2.estExt_Genewise1.C_120124, fgenesh1_pm.2_#_544, MicpuC2.EuGene.0000020330, MicpuC2.est_orfs.14_2671_4272088:1, estExt_Genewise1Plus.C_1_t40295, MicpuC2.EuGene.0000050747, MicpuC2.EuGene.0000020162, MicpuC2.EuGene.0000190087, MicpuC2.AAE_EuGene.0000130372, e_gw1.2.1553.1, estExt_fgenesh2_kg.C_2_t10049, MicpuC2.estExt_fgenesh1_kg.C_130001,
e_gw1.3.931.1, MicpuC2.fgenesh1_pg.C_scaffold_17000197, MicpuC2.EuGene.0000070644, estExt_Genemark1.C_3_t20170, MicpuC2.EuGene.0000140046, MicpuC2.e_gw1.3.139.1, MicpuC2.est_orfs.6_8725_4274885:1, fgenesh1_pg.2_#_324, MicpuC2.est_orfs.9_2521_4277987:1, gm1.1062_g, MicpuC2.EuGene.0000020302, MicpuC2.est_orfs.2_3195_4273186:2, estExt_Genewise1Plus.C_4_t10246, e_gw1.7.595.1, e_gw1.6.125.1, fgenesh2_kg.10_#_31_#_4275178:2, MicpuC2.EuGene.0000050712, fgenesh2_kg.13_#_44_#_4276565:1, MicpuC2.EuGene.0000030203, MicpuC2.EuGene.0000020217, MicpuC2.EuGene.0000080144, MicpuC2.EuGene.0000100305, MicpuC2.estExt_Genewise1Plus.C_90558, fgenesh1_pm.2_#_54, MicpuC2.AZW_estExt_Genewise1Plus.C_20748,
e_gw1.9.56.1, MicpuC2.EuGene.0000090543, estExt_fgenesh1_pg.C_190001, estExt_fgenesh2_kg.C_90035, MicpuC2.EuGene.0000190105, MicpuC2.est_orfs.12_7529_4272019:2, MicpuC2.e_gw1.13.74.1, MicpuC2.est_orfs.2_3694_4278584:1, gm1.1871_g, fgenesh1_pg.15_#_106, MicpuC2.est_orfs.19_5102_4272226:4, MicpuC2.estExt_fgenesh1_kg.C_20071, estExt_Genewise1Plus.C_4_t20152, MicpuC2.est_orfs.2_3160_4273655:2, estExt_fgenesh1_pg.C_190011, MicpuC2.AZW_EuGene.0000031012, e_gw1.6.984.1, MicpuC2.estExt_fgenesh1_pg.C_40038, MicpuC2.EuGene.0000100021, gm1.1426_g, MicpuC2.est_orfs.12_7747_4279380:1, MicpuC2.estExt_fgenesh1_kg.C_20080, MicpuC2.EuGene.0000100239, MicpuC2.estExt_fgenesh1_pg.C_50136, e_gw1.10.640.1,
MicpuC2.EuGene.0000120135, MicpuC2.est_orfs.2_3540_4277156:382, MicpuC2.EuGene.0000050713, MicpuC2.EuGene.0000020708, estExt_Genewise1Plus.C_2_t10059, MicpuC2.EuGene.0000030783, estExt_Genemark1.C_8_t10258, e_gw1.8.600.1, MicpuC2.est_orfs.15_4749_4275735:1, MicpuC2.gw1.12.174.1, estExt_fgenesh3_kg.C_20451, MicpuC2.EuGene.0000170335, MicpuC2.est_orfs.1_535_4278869:2, MicpuC2.EuGene.0000040815, MicpuC2.e_gw1.4.238.1, MicpuC2.EuGene.0000030909, MicpuC2.AZW_EuGene.0000020617, MicpuC2.gw1.1.460.1, gw1.1.848.1, MicpuC2.est_orfs.2_3566_4270062:4, fgenesh1_kg.19_#_3_#_54827, MicpuC2.estExt_fgenesh1_pg.C_50001, estExt_Genewise1Plus.C_4_t20498, MicpuC2.e_gw1.5.21.1, MicpuC2.EuGene.0000070433,
estExt_fgenesh2_kg.C_60020, estExt_fgenesh2_kg.C_2_t10217, estExt_fgenesh2_kg.C_2_t10082, estExt_fgenesh2_kg.C_2_t10328, MicpuC2.DRO_EuGene.0000050485

Regulon: MicpuC2.EuGene.0000090108 targets
